MapMan bin: DNA damage response > nucleotide excision repair (NER) > XPF-ERCC1 DNA repair endonuclease complex > scaffolding component ERCC1
Species: Schrenkiella parvula
Database: MapMan bin assignment (PLAZA 5.0)
Identifier: 14.6.4.2
Parent bin: DNA damage response > nucleotide excision repair (NER) > XPF-ERCC1 DNA repair endonuclease complex

Genes assigned to this bin (1):
- Sp3g04060
